A KEGG organism pathway
Organism: Paenibacillus dendritiformis (Prokaryotes > Bacteria > Bacilli > Paenibacillus)
Derived from the reference map by orthology, which does not show that the pathway is active here.
Only part of this genome's gene assignments is listed here.

Reactions:
* cis,cis-Muconate <=> (S)-5-Oxo-2,5-dihydrofuran-2-acetate (R06989, EC 5.5.1.1). Catalysed by muconate cycloisomerase: QJQ58_17355.
* Cyclohexane-1-carboxylate => trans-4-Hydroxycyclohexanecarboxylate. Cyclohexane-1-carboxylate + 2 Reduced ferredoxin + Oxygen + 2 H+ <=> trans-4-Hydroxycyclohexanecarboxylate + 2 Oxidized ferredoxin + H2O (R13327, EC 1.14.15.40). Catalysed by ferredoxin, 2Fe-2S: QJQ58_04130.
* Catechol => 2-Hydroxymuconate semialdehyde. Catechol + Oxygen <=> 2-Hydroxymuconate semialdehyde (R00816, EC 1.13.11.2). Catalysed by catechol 2,3-dioxygenase: QJQ58_23350.
* 4-Hydroxy-2-oxopentanoate => Acetaldehyde + Pyruvate. Acetaldehyde + Pyruvate <=> 4-Hydroxy-2-oxopentanoate (R00750, EC 4.1.3.39). Catalysed by 4-hydroxy 2-oxovalerate aldolase: dmpG (QJQ58_25355), QJQ58_29575.
* Acetaldehyde <=> Acetyl-CoA. Acetaldehyde + CoA + NAD+ <=> Acetyl-CoA + NADH + H+ (R00228, EC 1.2.1.10). Catalysed by acetaldehyde dehydrogenase: QJQ58_25350.
* 3-Oxoadipyl-CoA => Succinyl-CoA + Acetyl-CoA. Succinyl-CoA + Acetyl-CoA <=> CoA + 3-Oxoadipyl-CoA (R00829, EC 2.3.1.16). Catalysed by acetyl-CoA acyltransferase: QJQ58_17390.
* 3-Hydroxypimeloyl-CoA => 3-Oxopimeloyl-CoA. 3-Hydroxypimeloyl-CoA + NAD+ <=> 3-Oxopimeloyl-CoA + NADH + H+ (R05305, EC 1.1.1.35). Catalysed by 3-hydroxyacyl-CoA dehydrogenase: QJQ58_17395.
* 3-Oxopimeloyl-CoA => Glutaryl-CoA. 3-Oxopimeloyl-CoA + CoA <=> Glutaryl-CoA + Acetyl-CoA (R05586, EC 2.3.1.16). Catalysed by acetyl-CoA acyltransferase: QJQ58_17390.
* Crotonoyl-CoA => (S)-3-Hydroxybutanoyl-CoA. (S)-3-Hydroxybutanoyl-CoA <=> Crotonoyl-CoA + H2O (R03026, EC 4.2.1.17). Catalysed by enoyl-CoA hydratase: QJQ58_17485.
* (S)-3-Hydroxybutanoyl-CoA => Acetoacetyl-CoA. (S)-3-Hydroxybutanoyl-CoA + NADP+ <=> Acetoacetyl-CoA + NADPH + H+ (R01976, EC 1.1.1.157). Catalysed by 3-hydroxybutyryl-CoA dehydrogenase: QJQ58_04430, QJQ58_11940, QJQ58_12095, QJQ58_17470, QJQ58_17475.
* Acetoacetyl-CoA => Acetyl-CoA. 2 Acetyl-CoA <=> CoA + Acetoacetyl-CoA (R00238, EC 2.3.1.16, 2.3.1.9). Catalysed by acetyl-CoA C-acetyltransferase: QJQ58_08180, QJQ58_15995; acetyl-CoA acyltransferase: QJQ58_17390.
* (1E)-4-Oxobut-1-ene-1,2,4-tricarboxylate => 4-Carboxy-4-hydroxy-2-oxoadipate. 4-Carboxy-4-hydroxy-2-oxoadipate <=> (1E)-4-Oxobut-1-ene-1,2,4-tricarboxylate + H2O (R04478, EC 4.2.1.83). Catalysed by 4-oxalomesaconate hydratase: QJQ58_28515.
* 3-Sulfocatechol => 2-Hydroxymuconate. 3-Sulfocatechol + Oxygen + H2O <=> 2-Hydroxymuconate + Sulfite (R07795, EC 1.13.11.2). Catalysed by catechol 2,3-dioxygenase: QJQ58_23350.

This pathway is Benzoate degradation - Paenibacillus dendritiformis.
KEGG pathway pdy00362
Class: Metabolism > Xenobiotics biodegradation and metabolism
